Pathway: Base excision repair - Metallosphaera tengchongensis
KEGG pathway mten03410
Organism: Metallosphaera tengchongensis (Prokaryotes > Archaea > Thermoproteota > Metallosphaera)
Projected from a reference pathway through KEGG orthologs, so not all of it need apply to this organism.
Class: Genetic Information Processing > Replication and repair

Genes
GWK48_04225: endonuclease III [K10773; EC 3.2.2.-, 4.2.99.18]
GWK48_02620: DNA polymerase sliding clamp [K04802]
pcn (GWK48_04880): proliferating cell nuclear antigen (pcna) [K04802]
GWK48_04930: DNA polymerase sliding clamp [K04802]
GWK48_05865: flap endonuclease-1 [K04799; EC 3.1.-.-]
GWK48_06015: ATP-dependent DNA ligase [K10747; EC 6.5.1.1, 6.5.1.6, 6.5.1.7]
GWK48_04030: uracil-DNA glycosylase [K21929; EC 3.2.2.27]
GWK48_09865: uracil-DNA glycosylase [K21929; EC 3.2.2.27]
xth (GWK48_00795): exodeoxyribonuclease III [K01142; EC 3.1.11.2]
GWK48_08425: TIM barrel protein [K01151; EC 3.1.21.2]
